MapMan bin: Photosynthesis > calvin cycle > phosphoglycerate kinase
Species: Tripterygium wilfordii
Database: MapMan bin assignment (PLAZA 5.0)
Identifier: 1.2.2
Parent bin: Photosynthesis > calvin cycle

Genes assigned to this bin (1):
- TWI38G0381
